lysine degradation II

Organism: Zea mays M37W
Source: MaizeGDB_E2P2_M37W E2P2 pathway table (computationally predicted pathway/genome database)

Reactions in order:
1. L-lysine + 2-oxoglutarate + NADPH + H+ => H2O + NADP+ + L-saccharopine (EC 1.5.1.8; 1.5.1.8-RXN)
   no enzyme is linked to this step in the database
2. L-saccharopine + H2O + NAD+ => L-glutamate + (S)-2-amino-6-oxohexanoate + NADH + H+ (EC 1.5.1.9; 1.5.1.9-RXN)
   enzyme: saccharopine dehydrogenase (NAD(+), L-glutamate-forming), encoded by Zm00032ab050290, Zm00032ab133240, Zm00032ab133250, Zm00032ab199060, Zm00032ab266170, Zm00032ab286250
3. H2O + (S)-2-amino-6-oxohexanoate + NAD+ => 2 H+ + L-2-aminoadipate + NADH (EC 1.2.1.31; ALLYSINE-DEHYDROG-RXN)
   enzyme: L-aminoadipate-semialdehyde dehydrogenase, encoded by Zm00032ab395080
4. L-2-aminoadipate + 2-oxoglutarate => L-glutamate + 2-oxoadipate (EC 2.6.1.39; 2-AMINOADIPATE-AMINOTRANSFERASE-RXN)
   no enzyme is linked to this step in the database
5. 2-oxoadipate + NAD+ + coenzyme A => CO2 + NADH + glutaryl-CoA (EC 1.2.1; 2-KETO-ADIPATE-DEHYDROG-RXN)
   no enzyme is linked to this step in the database
6. glutaryl-CoA + an oxidized electron-transfer flavoprotein + H+ <=> (E)-glutaconyl-CoA + a reduced electron-transfer flavoprotein (GLUTARYL-COA-DEHYDROG-RXN)
   no enzyme is linked to this step in the database
7. (E)-glutaconyl-CoA + H+ => CO2 + crotonyl-CoA (EC 4.1.1.70; GLUTACONYL-COA-DECARBOXYLASE-RXN)
   no enzyme is linked to this step in the database
8. crotonyl-CoA + H2O <=> (3R)-3-hydroxybutanoyl-CoA (EC 4.2.1.55; 3-HYDROXBUTYRYL-COA-DEHYDRATASE-RXN)
   no enzyme is linked to this step in the database
9. (3R)-3-hydroxybutanoyl-CoA + NAD+ => acetoacetyl-CoA + NADH + H+ (EC 1.1.1.36; BHBDCLOS-RXN)
   no enzyme is linked to this step in the database
10. acetoacetyl-CoA + coenzyme A <=> 2 acetyl-CoA (EC 2.3.1.16, 2.3.1.9; ACETYL-COA-ACETYLTRANSFER-RXN)
   enzyme: acetyl-CoA C-acyltransferase, encoded by Zm00032ab040570, Zm00032ab096780, Zm00032ab180740, Zm00032ab229700, Zm00032ab245610, Zm00032ab267960

Genes (13): Zm00032ab050290, Zm00032ab133240, Zm00032ab133250, Zm00032ab199060, Zm00032ab266170, Zm00032ab286250, Zm00032ab395080, Zm00032ab040570, Zm00032ab096780, Zm00032ab180740, Zm00032ab229700, Zm00032ab245610, Zm00032ab267960

Identifier: LYSINE-DEG2-PWY
Synonyms: lysine degradation I
Pathway class: L-lysine Degradation
Evidence in the reference record: experimental
References: PMID 14576281

Summary (from the reference record of this pathway):
In plants, the essential amino acid lysine is catabolized via the alpha-amino adipate pathway. The lysine catabolism pathway is an important route for balancing lysine levels, mostly because high level lysine is toxic to plants. In Arabidopsis, a bifunctional gene encodes the first two enzymes of the pathway, lysine-ketoglutarate reductase (LKR) and saccharopine dehydrogenase (SDH). The LKR/SDH activity was up-regulated by the plant hormone ABA and by sugar starvation which suggested a role of lysine catabolism in the regulation of carbon/nitrogen partitioning [PMID 14576281].
